Fatty acid elongation - Aeromicrobium yanjiei
KEGG pathway aef00062
Organism: Aeromicrobium yanjiei (Prokaryotes > Bacteria > Actinomycetota > Aeromicrobium)
Projected from a reference pathway through KEGG orthologs, so not all of it need apply to this organism.
Class: Metabolism > Lipid metabolism

Reactions:
  3-Oxoacyl-CoA <=> (3S)-3-Hydroxyacyl-CoA. (3S)-3-Hydroxyacyl-CoA + NAD+ <=> 3-Oxoacyl-CoA + NADH + H+ (R01778, EC 1.1.1.35). Catalysed by 3-hydroxyacyl-CoA dehydrogenase: GEV26_08925.
  3-Oxohexanoyl-CoA <=> (S)-Hydroxyhexanoyl-CoA. (S)-Hydroxyhexanoyl-CoA + NAD+ <=> 3-Oxohexanoyl-CoA + NADH + H+ (R04748, EC 1.1.1.35). Catalysed by 3-hydroxyacyl-CoA dehydrogenase: GEV26_08925.
  3-Oxooctanoyl-CoA <=> (S)-3-Hydroxyoctanoyl-CoA. (S)-3-Hydroxyoctanoyl-CoA + NAD+ <=> 3-Oxooctanoyl-CoA + NADH + H+ (R04745, EC 1.1.1.35). Catalysed by 3-hydroxyacyl-CoA dehydrogenase: GEV26_08925.
  3-Oxodecanoyl-CoA <=> (S)-Hydroxydecanoyl-CoA. (S)-Hydroxydecanoyl-CoA + NAD+ <=> 3-Oxodecanoyl-CoA + NADH + H+ (R04743, EC 1.1.1.35). Catalysed by 3-hydroxyacyl-CoA dehydrogenase: GEV26_08925.
  3-Oxododecanoyl-CoA <=> (S)-3-Hydroxydodecanoyl-CoA. (S)-3-Hydroxydodecanoyl-CoA + NAD+ <=> 3-Oxododecanoyl-CoA + NADH + H+ (R04741, EC 1.1.1.35). Catalysed by 3-hydroxyacyl-CoA dehydrogenase: GEV26_08925.
  3-Oxotetradecanoyl-CoA <=> (S)-3-Hydroxytetradecanoyl-CoA. (S)-3-Hydroxytetradecanoyl-CoA + NAD+ <=> 3-Oxotetradecanoyl-CoA + NADH (R04739, EC 1.1.1.35). Catalysed by 3-hydroxyacyl-CoA dehydrogenase: GEV26_08925.
  3-Oxopalmitoyl-CoA <=> (S)-3-Hydroxyhexadecanoyl-CoA. (S)-3-Hydroxyhexadecanoyl-CoA + NAD+ <=> 3-Oxopalmitoyl-CoA + NADH + H+ (R04737, EC 1.1.1.35). Catalysed by 3-hydroxyacyl-CoA dehydrogenase: GEV26_08925.
